# Predicted complex CYP2J2-ECPAS-MINDY2-TMEM267
Organism: Homo sapiens
Complex Portal accession: CPX-13894

Components:
- CYP2J2 (Cytochrome P450 2J2, UniProt P51589)
- TMEM267 (Transmembrane protein 267, UniProt Q0VDI3)
- ECPAS (Proteasome adapter and scaffold protein ECM29, UniProt Q5VYK3)
- MINDY2 (Ubiquitin carboxyl-terminal hydrolase MINDY-2, UniProt Q8NBR6)

hu.MAP: huMAP3_11613.1
Evidence: machine learning method evidence used in automatic assertion (ECO:0008004)